MapMan bin: Amino acid metabolism > degradation
Species: Anthoceros agrestis
Database: MapMan bin assignment (PLAZA 5.0)
Identifier: 4.2
Parent bin: Amino acid metabolism
Child terms with annotated genes: Amino acid metabolism > degradation > arginine (4); Amino acid metabolism > degradation > gamma-aminobutyrate (GABA) (6); Amino acid metabolism > degradation > proline (1); Amino acid metabolism > degradation > lysine (3); Amino acid metabolism > degradation > threonine (5); Amino acid metabolism > degradation > cysteine (3); Amino acid metabolism > degradation > branched-chain amino acid (18); Amino acid metabolism > degradation > aromatic amino acid (6); Amino acid metabolism > degradation > methionine (1)

Amino acid metabolism > degradation > arginine (4):
AagrBONN_evm.TU.Sc2ySwM_344.1264 AagrBONN_evm.TU.Sc2ySwM_117.3588 AagrBONN_evm.TU.Sc2ySwM_368.1743 AagrBONN_evm.TU.Sc2ySwM_228.1028

Amino acid metabolism > degradation > gamma-aminobutyrate (GABA) (6):
AagrBONN_evm.TU.Sc2ySwM_228.1545, AagrBONN_evm.TU.Sc2ySwM_228.1704, AagrBONN_evm.TU.Sc2ySwM_228.2601, AagrBONN_evm.TU.Sc2ySwM_228.3765, AagrBONN_evm.TU.Sc2ySwM_368.1766, AagrBONN_evm.TU.Sc2ySwM_368.2355

Amino acid metabolism > degradation > proline (1):
AagrBONN_evm.TU.Sc2ySwM_228.5522

Amino acid metabolism > degradation > lysine (3):
- AagrBONN_evm.TU.Sc2ySwM_344.2316
- AagrBONN_evm.TU.Sc2ySwM_344.3428
- AagrBONN_evm.TU.Sc2ySwM_362.1084

Amino acid metabolism > degradation > threonine (5):
- AagrBONN_evm.TU.Sc2ySwM_228.5606
- AagrBONN_evm.TU.Sc2ySwM_344.3339
- AagrBONN_evm.TU.Sc2ySwM_362.2394
- AagrBONN_evm.TU.Sc2ySwM_362.2481
- AagrBONN_evm.TU.Sc2ySwM_362.307

Amino acid metabolism > degradation > cysteine (3):
AagrBONN_evm.TU.Sc2ySwM_117.2139, AagrBONN_evm.TU.Sc2ySwM_344.5346, AagrBONN_evm.TU.Sc2ySwM_228.910

Amino acid metabolism > degradation > branched-chain amino acid (18):
AagrBONN_evm.TU.Sc2ySwM_368.3420, AagrBONN_evm.TU.Sc2ySwM_362.2021, AagrBONN_evm.TU.Sc2ySwM_362.1625, AagrBONN_evm.TU.Sc2ySwM_228.2836, AagrBONN_evm.TU.Sc2ySwM_344.2835, AagrBONN_evm.TU.Sc2ySwM_117.3096, AagrBONN_evm.TU.Sc2ySwM_344.3223, AagrBONN_evm.TU.Sc2ySwM_228.708, AagrBONN_evm.TU.Sc2ySwM_228.5010, AagrBONN_evm.TU.Sc2ySwM_117.3933, AagrBONN_evm.TU.Sc2ySwM_228.4591, AagrBONN_evm.TU.Sc2ySwM_117.1861, AagrBONN_evm.TU.Sc2ySwM_344.4087, AagrBONN_evm.TU.Sc2ySwM_117.3524, AagrBONN_evm.TU.Sc2ySwM_344.369, AagrBONN_evm.TU.Sc2ySwM_228.3593, AagrBONN_evm.TU.Sc2ySwM_344.1986, AagrBONN_evm.TU.Sc2ySwM_117.3208

Amino acid metabolism > degradation > aromatic amino acid (6):
AagrBONN_evm.TU.Sc2ySwM_344.3343, AagrBONN_evm.TU.Sc2ySwM_228.2578, AagrBONN_evm.TU.Sc2ySwM_368.672, AagrBONN_evm.TU.Sc2ySwM_344.4122, AagrBONN_evm.TU.Sc2ySwM_362.2070, AagrBONN_evm.TU.Sc2ySwM_344.4033

Amino acid metabolism > degradation > methionine (1):
- AagrBONN_evm.TU.Sc2ySwM_228.5009
